Translation factors in Commensalibacter melissae AMU001

Genome GCF_003691365.1 (Alphaproteobacteria); 11 of 21 orthologous groups present.

- TufA, Translation elongation factor EF-Tu, a GTPase (COG0050): D9V35_RS07025 (WP_110438408.1, 396 aa)
- Pth, Peptidyl-tRNA hydrolase (COG0193; EC 3.1.1.29): D9V35_RS01065 (WP_122122945.1, 190 aa)
- PrfA, Protein chain release factor RF1 (COG0216): D9V35_RS00795 (WP_122122909.1, 360 aa)
- Efp, Translation elongation factor P (EF-P)/translation initiation factor 5A (eIF-5A) (COG0231): D9V35_RS03425 (WP_110438815.1, 188 aa)
- Tsf, Translation elongation factor EF-Ts (COG0264): D9V35_RS05315 (WP_122123674.1, 301 aa)
- InfC, Translation initiation factor IF-3 (COG0290): D9V35_RS06535 (WP_155568323.1, 163 aa)
- InfA, Translation initiation factor IF-1 (COG0361): D9V35_RS01210 (WP_110439346.1, 72 aa)
- FusA, Translation elongation factor EF-G, a GTPase (COG0480): D9V35_RS04100 (WP_122124265.1, 695 aa)
- InfB, Translation initiation factor IF-2, a GTPase (COG0532): D9V35_RS08460 (WP_122124309.1, 938 aa)
- PrfB, Protein chain release factor PrfB (COG1186): D9V35_RS02455 (WP_122123218.1, 376 aa)
- PrfC, Peptide chain release factor RF-3 (COG4108): D9V35_RS04995 (WP_122123625.1, 515 aa)
Not found in this genome: SUI1 (COG0023), SUI2 (COG1093), GCD2 (COG1184), eRF1 (COG1503), GCD7 (COG1601), TIF6 (COG1976), EFB1 (COG2092), SelB (COG3276), TEF1 (COG5256), GCD11 (COG5257)
